MapMan bin: Protein modification > phosphorylation > CMGC protein kinase superfamily > CK-II protein kinase heterodimer
Species: Spirodela polyrhiza
Database: MapMan bin assignment (MapMan store resource 545)
Identifier: 18.4.3.9
Parent bin: Protein modification > phosphorylation > CMGC protein kinase superfamily
Child terms with annotated genes: Protein modification > phosphorylation > CMGC protein kinase superfamily > CK-II protein kinase heterodimer > catalytic subunit alpha (3); Protein modification > phosphorylation > CMGC protein kinase superfamily > CK-II protein kinase heterodimer > regulatory subunit beta (4)

Protein modification > phosphorylation > CMGC protein kinase superfamily > CK-II protein kinase heterodimer > catalytic subunit alpha (3):
spipo28g0000100, spipo2g0096500, spipo3g0105100

Protein modification > phosphorylation > CMGC protein kinase superfamily > CK-II protein kinase heterodimer > regulatory subunit beta (4):
- spipo11g0015400
- spipo30g0001800
- spipo4g0029000
- spipo5g0053900
